Menaquinone biosynthesis in Cellulomonas persica

Class: Quinol/quinone metabolism. Proteins placed by automatic annotation (unreviewed entries).

Sub-pathway: menaquinol from 1,4-dihydroxy-2-naphthoate
Step 1 of 2: 1,4-dihydroxy-2-naphthoate polyprenyltransferase (EC 2.5.1.74). Genes: menA (CPE01_27100, A0A510UWB9)
  an all-trans-polyprenyl diphosphate + 1,4-dihydroxy-2-naphthoate + H(+) = a 2-demethylmenaquinol + CO2 + diphosphate [RHEA:26478]
Step 2 of 2: demethylmenaquinone methyltransferase (EC 2.1.1.163). Genes: menG (CPE01_27010, A0A510UWE5)
  a 2-demethylmenaquinol + S-adenosyl-L-methionine = a menaquinol + S-adenosyl-L-homocysteine + H(+) [RHEA:42640]

Not placed at a step:
Member: o-succinylbenzoate synthase (EC 4.2.1.113). Genes: menC (CPE01_27050, A0A510UWA5)
  (1R,6R)-6-hydroxy-2-succinyl-cyclohexa-2,4-diene-1-carboxylate = 2-succinylbenzoate + H2O [RHEA:10196]
Member: 2-succinyl-5-enolpyruvyl-6-hydroxy-3-cyclohexene-1-carboxylic-acid synthase (EC 2.2.1.9). Genes: menD (CPE01_27040, A0A510UZJ8)
  isochorismate + 2-oxoglutarate + H(+) = 5-enolpyruvoyl-6-hydroxy-2-succinyl-cyclohex-3-ene-1-carboxylate + CO2 [RHEA:25593]
Member: 1,4-dihydroxy-2-naphthoyl-CoA synthase (EC 4.1.3.36). Genes: menB (CPE01_27060, A0A510UWA7)
  2-succinylbenzoyl-CoA + H(+) = 1,4-dihydroxy-2-naphthoyl-CoA + H2O [RHEA:26562]
